AGORA2 Parabacteroides distasonis ERR1022415: Inositol phosphate metabolism
Organism: Parabacteroides distasonis ERR1022415
5 reactions and 9 genes.
Reactions are grouped by the subsystem they have in other AGORA2 strains.

1. Myo-Inositol 1-Phosphatase (MI1PP), EC 3.1.3.25
   H2O + 1D-myo-inositol 1-phosphate(2-) → myo-inositol + phosphate  (cytoplasm)
   Genes: ERR1022415.contigs.RAST.CDS.4697
   Rhea 27673; KEGG R01185; MetaNetX MNXR101570

2. inositol 2 dehydrogenase (INS2D), EC 1.1.1.18
   myo-inositol + NAD+ → 2-Inosose + H+ + NADH  (cytoplasm)
   Genes: ERR1022415.contigs.RAST.CDS.4671 or ERR1022415.contigs.RAST.CDS.1554 or ERR1022415.contigs.RAST.CDS.3738 or ERR1022415.contigs.RAST.CDS.4668 or ERR1022415.contigs.RAST.CDS.901 or ERR1022415.contigs.RAST.CDS.3771
   MetaNetX MNXR3109

3. 2-Inosose dehydratase (2INSD), EC 4.2.1.44
   2-Inosose → D-2,3-Diketo 4-deoxy-epi-inositol + H2O  (cytoplasm)
   Genes: ERR1022415.contigs.RAST.CDS.3250 or ERR1022415.contigs.RAST.CDS.3739
   MetaNetX MNXR73960

4. Myo-Inositol 3-Phosphatase (MI3PP), EC 3.1.3.25
   H2O + 1D-myo-inositol 3-phosphate(2-) → myo-inositol + phosphate  (cytoplasm)
   Genes: ERR1022415.contigs.RAST.CDS.4697
   Rhea 30742; KEGG R01187; MetaNetX MNXR101574

5. Myo-Inositol 4-Phosphatase (MI4PP), EC 3.1.3.25
   H2O + 1D-myo-inositol 4-phosphate(2-) → myo-inositol + phosphate  (cytoplasm)
   Genes: ERR1022415.contigs.RAST.CDS.4697
   Rhea 30738; KEGG R01186; MetaNetX MNXR101579

Genes: ERR1022415.contigs.RAST.CDS.3250, ERR1022415.contigs.RAST.CDS.3739, ERR1022415.contigs.RAST.CDS.4671, ERR1022415.contigs.RAST.CDS.1554, ERR1022415.contigs.RAST.CDS.3738, ERR1022415.contigs.RAST.CDS.4668, ERR1022415.contigs.RAST.CDS.901, ERR1022415.contigs.RAST.CDS.3771, ERR1022415.contigs.RAST.CDS.4697